Organism: Cardinalis cardinalis. Proteins placed by automatic annotation (unreviewed entries).

Sub-pathway: D-fructose 6-phosphate from N-acetylneuraminate
Step 4 of 5: N-acetylglucosamine-6-phosphate deacetylase (EC 3.5.1.25). Genes: Amdhd2 (CARCAR_R14395, A0A7K5MDY2)
  N-acetyl-D-glucosamine 6-phosphate + H2O = D-glucosamine 6-phosphate + acetate [RHEA:22936]

Pathway: N-acetylneuraminate degradation (amino-sugar metabolism) in Cardinalis cardinalis.
